Organism: Capsella grandiflora
Source: CgrandifloraCyc enzyme list, placed on PMN pathways by enzyme name (computationally predicted pathway/genome database)

Steps:
1. geranylgeranyl diphosphate => (-)-ent-copalyl diphosphate (EC 5.5.1.13)
   enzyme: ent-copalyl diphosphate synthase, encoded by Cagra.8967s0012
2. (-)-ent-copalyl diphosphate => diphosphate + ent-kaurene (EC 4.2.3.19)
   enzyme: ent-kaurene synthase, encoded by Cagra.1725s0020
3. H+ + ent-kaurene + dioxygen + NADPH => H2O + NADP+ + ent-kaurenol (EC 1.14.13.78)
   enzyme: ent-kaur-16-ene oxidase, encoded by Cagra.6738s0004
4. ent-kaurenol + NADPH + H+ + dioxygen => ent-kaurenal + NADP+ + 2 H2O (EC 1.14.13.78)
   enzyme: ent-kaurenol 19-dehydrogenase, encoded by Cagra.6738s0004
5. ent-kaurenal + NADPH + dioxygen => ent-kaur-16-en-19-oate + NADP+ + H2O (EC 1.14.13.78)
   enzyme: ent-kaurenal 19-hydroxylase, encoded by Cagra.6738s0004
6. H+ + ent-kaur-16-en-19-oate + dioxygen + NADPH => ent-7α-hydroxykaur-16-en-19-oate + H2O + NADP+ (EC 1.14.13.79)
   enzyme: ent-kaurenoate monooxygenase, encoded by Cagra.1671s0137, Cagra.0352s0032
7. ent-7α-hydroxykaur-16-en-19-oate + NADPH + H+ + dioxygen => gibberellin A12-aldehyde + NADP+ + 2 H2O (EC 1.14.13.79)
   no enzyme is linked to this step in the database
8. gibberellin A12-aldehyde + NADPH + dioxygen => gibberellin A12 + NADP+ + H2O (EC 1.14.13.79)
   enzyme: GA12-aldehyde monooxygenase, encoded by Cagra.1671s0137, Cagra.0352s0032

Genes (5): Cagra.8967s0012, Cagra.1725s0020, Cagra.6738s0004, Cagra.1671s0137, Cagra.0352s0032

This is the pathway superpathway of gibberellin GA12 biosynthesis

Identifier: PWY-5053
Pathway class: Gibberellin and Gibberellin Precursor Biosynthesis
Sub-pathways: GA12 biosynthesis; ent-kaurene biosynthesis I
Linked pathways: geranylgeranyl diphosphate -> geranylgeranyl diphosphate biosynthesis
Evidence in the reference record: computational

Summary (from the reference record of this pathway):
Note: The existence of this superpathway in poplar has been computationally predicted. A preliminary review by a curator indicates that the pathway might be relevant in poplar. Most importantly, GA12, which is derived from ent-kaurene, and many of its downstream products have been detected in Populus species [PMID 10888850, 11941469, 11867101, 19228336] and the steps of GA12 biosynthesis appear to be conserved among higher plants [PMID 16236158]. In addition, there is evidence for the transcription of a putative ent-copalyl diphosphate synthase in Populus tremula [PMID 16236158]. Nevertheless, the existence of this pathway in poplar has not been experimentally verified. For more information on the pathway please refer to the corresponding PlantCyc pathway linked to this page and please refer to the component subpathways linked to this pathway.
